Organism: Gossypium hirsutum
Source: MapMan bin assignment (PLAZA 5.0)

Genes assigned to this bin (2):
- Gohir.A13G123400
- Gohir.D13G127300

MapMan bin: Amino acid metabolism > degradation > cysteine > mercaptopyruvate sulfurtransferase
Identifier: 4.2.6.1
Parent bin: Amino acid metabolism > degradation > cysteine
